Sulfur metabolism in Acidovorax sp. (strain JS42)
Subsystem of Path2Models BMID000000140574, a genome-scale metabolic model of Acidovorax sp. (strain JS42). It holds 13 reactions and 19 genes.
The model assigns no subsystems; reactions are grouped by the KEGG pathway of their KEGG reaction, so a group may be only a fragment of its pathway. Arrows are two-way because the pipeline did not curate directions.

- acetate + L-cysteine zwitterion <-> O-acetyl-L-serine zwitterion + hydrogen sulfide in the intracellular. O3-acetyl-L-serine:hydrogen-sulfide 2-amino-2-carboxyethyltransferase (EC 2.5.1.47, 2.5.1.49, 2.5.1.65, 4.2.99.8), encoded by Ajs_2900 or Ajs_3115 or Ajs_3723 or MetaCyc_GHWE_2942_MONOMER or MetaCyc_GHWE_3771_MONOMER. KEGG R00897.
- CoA + O-acetyl-L-serine zwitterion <-> acetyl-CoA(4-) + L-serine in the intracellular. acetyl-CoA:L-serine O-acetyltransferase (EC 2.3.1.30), encoded by Ajs_1047 or MetaCyc_GHWE_1054_MONOMER. KEGG R00586.
- O-succinyl-L-homoserinate(1-) + hydrogen sulfide <-> homocysteine zwitterion + succinate(2-) in the intracellular. O4-succinyl-L-homoserine:hydrogen sulfide S-(3-amino-3-carboxypropyl)transferase (EC 2.5.1.-, 2.5.1.48, 4.2.99.9), encoded by Ajs_2735. KEGG R01288.
- 3 H2O + 3 NADP(+) + hydrogen sulfide <-> 3 H(+) + 3 NADPH + HSO(3)(-) in the intracellular. hydrogen-sulfide:NADP+ oxidoreductase (EC 1.8.1.2, 1.8.2.2), encoded by Ajs_1795 or Ajs_4088 or MetaCyc_GHWE_1818_MONOMER. KEGG R00858.
- H(+) + thioredoxin disulfide + adenosine 3',5'-bisphosphate + HSO(3)(-) <-> thioredoxin + 3'-phosphoadenosine-5'-phosphosulfate in the intracellular. adenosine 3',5'-bisphosphate,sulfite:oxidized-thioredoxin oxidoreductase (3'-phosphoadenosine-5'-phosphosulfate -forming) (EC 1.8.4.8), encoded by Ajs_1793 or MetaCyc_GHWE_1818_MONOMER or MetaCyc_GHWE_1816_MONOMER. KEGG R02021.
- H(+) + 3'-phosphoadenosine-5'-phosphosulfate + ADP <-> adenosine 5'-phosphosulfate + ATP in the intracellular. ATP:adenylylsulfate 3'-phosphotransferase (EC 2.7.1.25), encoded by MetaCyc_GHWE_1814_MONOMER. KEGG R00509.
- H(+) + ATP + sulfate <-> diphosphate(3-) + adenosine 5'-phosphosulfate in the intracellular. ATP:sulfate adenylyltransferase (EC 2.7.7.4), encoded by Ajs_1791 or Ajs_1792 or MetaCyc_GHWE_1814_MONOMER or MetaCyc_GHWE_1815_MONOMER. KEGG R00529.
- H(+) + sulfate + ADP <-> adenosine 5'-phosphosulfate + phosphate in the intracellular. ADP:sulfate adenylyltransferase (EC 2.7.7.5), encoded by Ajs_1791 or Ajs_1792. KEGG R00530.
- H2O + adenosine 5'-phosphosulfate <-> 2 H(+) + AMP + sulfate in the intracellular. Adenylylsulfate sulfohydrolase (EC 3.6.2.1), encoded by Ajs_1791 or Ajs_1792. KEGG R00531.
- H2O + 2 ferricytochrome c + HSO(3)(-) <-> 2 H(+) + 2 ferrocytochrome c + sulfate in the intracellular. Sulfite:ferricytochrome-c oxidoreductase (EC 1.8.2.1), encoded by Ajs_0034 or Ajs_0035. KEGG R00528.
- H2O + dioxygen + HSO(3)(-) <-> H(+) + hydrogen peroxide + sulfate in the intracellular. Sulfite:oxygen oxidoreductase (EC 1.8.3.1), encoded by Ajs_0034 or Ajs_0035. KEGG R00533.
- 8 H(+) + 3 reduced ferredoxin + HSO(3)(-) <-> 3 oxidized ferredoxin + 3 H2O + hydrogen sulfide in the intracellular. Hydrogen-sulfide:ferredoxin oxidoreductase (EC 1.8.7.1), encoded by Ajs_1795 or Ajs_4088 or MetaCyc_GHWE_1818_MONOMER. KEGG R00859.
- 3 H2O + hydrogen sulfide + an oxidized electron acceptor <-> 6 H(+) + AH2 + HSO(3)(-) in the intracellular. hydrogen-sulfide:acceptor oxidoreductase (EC 1.8.99.1), encoded by Ajs_1795 or Ajs_4088 or MetaCyc_GHWE_1818_MONOMER. KEGG R00861.

Genes: Ajs_1791, Ajs_1792, MetaCyc_GHWE_1814_MONOMER, MetaCyc_GHWE_1815_MONOMER, Ajs_2735, Ajs_2900, Ajs_3115, Ajs_3723, MetaCyc_GHWE_2942_MONOMER, MetaCyc_GHWE_3771_MONOMER, Ajs_1047, MetaCyc_GHWE_1054_MONOMER, Ajs_1793, MetaCyc_GHWE_1818_MONOMER, MetaCyc_GHWE_1816_MONOMER, Ajs_0034, Ajs_0035, Ajs_1795, Ajs_4088